CDP-diacylglycerol biosynthesis in Octodon degus

Class: Phospholipid metabolism. Proteins placed by automatic annotation (unreviewed entries).

Sub-pathway: CDP-diacylglycerol from sn-glycerol 3-phosphate
Step 1 of 3: glycerol-3-phosphate 1-O-acyltransferase (EC 2.3.1.15). Genes: Gpam (A0A6P3ETW5)
  sn-glycerol 3-phosphate + an acyl-CoA = a 1-acyl-sn-glycero-3-phosphate + CoA [RHEA:15325]
  sn-glycerol 3-phosphate + hexadecanoyl-CoA = 1-hexadecanoyl-sn-glycero-3-phosphate + CoA [RHEA:35723]
  sn-glycerol 3-phosphate + (9Z)-octadecenoyl-CoA = 1-(9Z-octadecenoyl)-sn-glycero-3-phosphate + CoA [RHEA:37199]
  dodecanoyl-CoA + sn-glycerol 3-phosphate = 1-dodecanoyl-sn-glycerol 3-phosphate + CoA [RHEA:35727]
  (9Z,12Z)-octadecadienoyl-CoA + sn-glycerol 3-phosphate = 1-(9Z,12Z)-octadecadienoyl-sn-glycero-3-phosphate + CoA [RHEA:37203]
  sn-glycerol 3-phosphate + octadecanoyl-CoA = 1-octadecanoyl-sn-glycero-3-phosphate + CoA [RHEA:37195]
  1-acyl-sn-glycero-3-phospho-(1'-sn-glycerol) + an acyl-CoA = a 1,2-diacyl-sn-glycero-3-phospho-(1'-sn-glycerol) + CoA [RHEA:33203]
Step 1 of 3: glycerol-3-phosphate 1-O-acyltransferase (EC 2.3.1.15). Genes: Gpam (A0A6P6EGA0)
  sn-glycerol 3-phosphate + an acyl-CoA = a 1-acyl-sn-glycero-3-phosphate + CoA [RHEA:15325]
  sn-glycerol 3-phosphate + hexadecanoyl-CoA = 1-hexadecanoyl-sn-glycero-3-phosphate + CoA [RHEA:35723]
  sn-glycerol 3-phosphate + (9Z)-octadecenoyl-CoA = 1-(9Z-octadecenoyl)-sn-glycero-3-phosphate + CoA [RHEA:37199]
  (9Z,12Z)-octadecadienoyl-CoA + sn-glycerol 3-phosphate = 1-(9Z,12Z)-octadecadienoyl-sn-glycero-3-phosphate + CoA [RHEA:37203]
  dodecanoyl-CoA + sn-glycerol 3-phosphate = 1-dodecanoyl-sn-glycerol 3-phosphate + CoA [RHEA:35727]
  sn-glycerol 3-phosphate + octadecanoyl-CoA = 1-octadecanoyl-sn-glycero-3-phosphate + CoA [RHEA:37195]
  1-acyl-sn-glycero-3-phospho-(1'-sn-glycerol) + an acyl-CoA = a 1,2-diacyl-sn-glycero-3-phospho-(1'-sn-glycerol) + CoA [RHEA:33203]
Step 3 of 3: phosphatidate cytidylyltransferase (EC 2.7.7.41). Genes: Tamm41 (A0A6P3FUE8)
  a 1,2-diacyl-sn-glycero-3-phosphate + CTP + H(+) = a CDP-1,2-diacyl-sn-glycerol + diphosphate [RHEA:16229]
Step 3 of 3: phosphatidate cytidylyltransferase (EC 2.7.7.41). Genes: Cds1 (A0A6P3F4I0)
  a 1,2-diacyl-sn-glycero-3-phosphate + CTP + H(+) = a CDP-1,2-diacyl-sn-glycerol + diphosphate [RHEA:16229]
  1-octadecanoyl-2-(5Z,8Z,11Z,14Z-eicosatetraenoyl)-sn-glycero-3-phosphate + CTP + H(+) = 1-octadecanoyl-2-(5Z,8Z,11Z,14Z-eicosatetraenoyl)-sn-glycero-3-cytidine-5'-diphosphate + diphosphate [RHEA:45648]
  1-octadecanoyl-2-(9Z,12Z-octadecadienoyl)-sn-glycero-3-phosphate + CTP + H(+) = 1-octadecanoyl-2-(9Z,12Z-octadecadienoyl)-sn-glycero-3-cytidine-5'-diphosphate + diphosphate [RHEA:45660]
  1-octadecanoyl-2-(9Z-octadecenoyl)-sn-glycero-3-phosphate + CTP + H(+) = 1-octadecanoyl-2-(9Z-octadecenoyl)-sn-glycero-3-cytidine-5'-diphosphate + diphosphate [RHEA:45664]
  1,2-di-(9Z,12Z-octadecadienoyl)-sn-glycero-3-phosphate + CTP + H(+) = 1,2-di-(9Z,12Z-octadecadienoyl)-sn-glycero-3-cytidine-5'-diphosphate + diphosphate [RHEA:45672]
  1,2-di-(9Z-octadecenoyl)-sn-glycero-3-phosphate + CTP + H(+) = 1,2-di-(9Z-octadecenoyl)-sn-glycero-3-cytidine-5'-diphosphate + diphosphate [RHEA:45676]
  1-hexadecanoyl-2-(5Z,8Z,11Z,14Z-eicosatetraenoyl)-sn-glycero-3-phosphate + CTP + H(+) = 1-hexadecanoyl-2-(5Z,8Z,11Z,14Z-eicosatetraenoyl)-sn-glycero-3-cytidine-5'-diphosphate + diphosphate [RHEA:45652]
  1,2-di-(5Z,8Z,11Z,14Z)-eicosatetraenoyl-sn-glycero-3-phosphate + CTP + H(+) = 1,2-di-(5Z,8Z,11Z,14Z-eicosatetraenoyl)-sn-glycero-3-cytidine-5'-diphosphate + diphosphate [RHEA:45656]
  1-octadecanoyl-2-(4Z,7Z,10Z,13Z,16Z,19Z-docosahexaenoyl)-sn-glycero-3-phosphate + CTP + H(+) = 1-octadecanoyl-2-(4Z,7Z,10Z,13Z,16Z,19Z-docosahexaenoyl)-sn-glycero-3-cytidine-5'-diphosphate + diphosphate [RHEA:45668]
Step 3 of 3: phosphatidate cytidylyltransferase (EC 2.7.7.41). Genes: Cds2 (A0A6P3EY57)
  a 1,2-diacyl-sn-glycero-3-phosphate + CTP + H(+) = a CDP-1,2-diacyl-sn-glycerol + diphosphate [RHEA:16229]
  1-octadecanoyl-2-(4Z,7Z,10Z,13Z,16Z,19Z-docosahexaenoyl)-sn-glycero-3-phosphate + CTP + H(+) = 1-octadecanoyl-2-(4Z,7Z,10Z,13Z,16Z,19Z-docosahexaenoyl)-sn-glycero-3-cytidine-5'-diphosphate + diphosphate [RHEA:45668]
  1,2-di-(5Z,8Z,11Z,14Z)-eicosatetraenoyl-sn-glycero-3-phosphate + CTP + H(+) = 1,2-di-(5Z,8Z,11Z,14Z-eicosatetraenoyl)-sn-glycero-3-cytidine-5'-diphosphate + diphosphate [RHEA:45656]
  1-hexadecanoyl-2-(5Z,8Z,11Z,14Z-eicosatetraenoyl)-sn-glycero-3-phosphate + CTP + H(+) = 1-hexadecanoyl-2-(5Z,8Z,11Z,14Z-eicosatetraenoyl)-sn-glycero-3-cytidine-5'-diphosphate + diphosphate [RHEA:45652]
  1-octadecanoyl-2-(5Z,8Z,11Z,14Z-eicosatetraenoyl)-sn-glycero-3-phosphate + CTP + H(+) = 1-octadecanoyl-2-(5Z,8Z,11Z,14Z-eicosatetraenoyl)-sn-glycero-3-cytidine-5'-diphosphate + diphosphate [RHEA:45648]
  1-octadecanoyl-2-(9Z,12Z-octadecadienoyl)-sn-glycero-3-phosphate + CTP + H(+) = 1-octadecanoyl-2-(9Z,12Z-octadecadienoyl)-sn-glycero-3-cytidine-5'-diphosphate + diphosphate [RHEA:45660]
  1-octadecanoyl-2-(9Z-octadecenoyl)-sn-glycero-3-phosphate + CTP + H(+) = 1-octadecanoyl-2-(9Z-octadecenoyl)-sn-glycero-3-cytidine-5'-diphosphate + diphosphate [RHEA:45664]
  1,2-di-(9Z,12Z-octadecadienoyl)-sn-glycero-3-phosphate + CTP + H(+) = 1,2-di-(9Z,12Z-octadecadienoyl)-sn-glycero-3-cytidine-5'-diphosphate + diphosphate [RHEA:45672]
  1,2-di-(9Z-octadecenoyl)-sn-glycero-3-phosphate + CTP + H(+) = 1,2-di-(9Z-octadecenoyl)-sn-glycero-3-cytidine-5'-diphosphate + diphosphate [RHEA:45676]

Not placed at a step:
Other members. Genes: Tamm41 (A0A6P6DP58)
